IMP biosynthesis via salvage pathway in Parasitella parasitica

Class: Purine metabolism. Proteins placed by automatic annotation (unreviewed entries).

Sub-pathway: IMP from hypoxanthine
Step 1 of 1: hypoxanthine phosphoribosyltransferase (EC 2.4.2.8). Genes: PARPA_06905.1 scaffold 25125 (A0A0B7N646), PARPA_09082.1 scaffold 35524 (A0A0B7NHP0)
  IMP + diphosphate = hypoxanthine + 5-phospho-alpha-D-ribose 1-diphosphate [RHEA:17973]

Not placed at a step:
Other members. Genes: PARPA_01530.1 scaffold 1359 (A0A0B7MQH6), PARPA_06855.1 scaffold 24448 (A0A0B7N613)
